ECM-receptor interaction - Seriola dumerili (greater amberjack)
KEGG pathway sdu04512
Organism: Seriola dumerili (greater amberjack) (Eukaryotes > Animals > Fishes > other Teleostei)
Projected from a reference pathway through KEGG orthologs, so not all of it need apply to this organism.
Class: Environmental Information Processing > Signaling molecules and interaction

Interactions and regulation (reference wiring, genes placed by orthology)
  col1a1b group (col1a1b, col1a2, col1a1a, col2a1a, col2a1b, col4a3, col4a4, col4a2, col4a1, col4a5, col4a6, col6a3, col6a1, col6a2, col9a3, col9a2, col9a1c, col9a1, col9a1a, 111229096 [COL4A], 111229098 [COL4A], 111218185 [COL6A], 111233703 [COL6A], 111233704 [COL6A]) activates the complex of itgb1a/111233864 [ITGB1] + itga1.
  lamc1 group (lamc1, lamb1b, lamb1a, lama1, lama2, lama5, lama3, lama4, lamb2, lamb2l, lamb3, lamb4, lamc3, 111231768 [LAMC2], 111231770 [LAMC2]) activates the complex of itgb1a/111233864 [ITGB1] + itga1.
  col1a1b group activates the complex of itga2 + itgb1a/111233864 [ITGB1].
  lamc1 group activates the complex of itga2 + itgb1a/111233864 [ITGB1].
  fn1a/fn1b activates the complex of itga8 + itgb1a/111233864 [ITGB1].
  vtnb/vtna activates the complex of itga8 + itgb1a/111233864 [ITGB1].
  tncb group (tncb, tnn, tnr, 111217856 [TN], 111230647 [TN]) activates the complex of itga8 + itgb1a/111233864 [ITGB1].
  The complex of npnta/111233147 [NPNT] + frem2a group (frem2a, frem1a, frem2b, frem1b) + fras1 activates the complex of itga8 + itgb1a/111233864 [ITGB1].
  vtnb/vtna activates the complex of itgav + itgb3/111217494 [ITGB3].
  fn1a/fn1b activates the complex of itgav + itgb3/111217494 [ITGB3].
  vwf activates the complex of itgav + itgb3/111217494 [ITGB3].
  col1a1b group activates cd44b.
  cd44b is linked to Hyaluronic acid via Hyaluronic acid.
  fn1a/fn1b activates cd44b.
  lamc1 group activates cd44b.
  col1a1b group activates sdc4.
  fn1a/fn1b activates sdc4.
  chad activates the complex of itga2 + itgb1a/111233864 [ITGB1].
  lamc1 group activates the complex of itga3b/111239795 [ITGA3] + itgb1a/111233864 [ITGB1].
  reln activates the complex of itga3b/111239795 [ITGA3] + itgb1a/111233864 [ITGB1].
  thbs1b group (thbs1b, comp, thbs4a, thbs3a, thbs2a, thbs4b, 111225391 [THBS1], 111220103 [THBS2S]) activates the complex of itga3b/111239795 [ITGA3] + itgb1a/111233864 [ITGB1].
  col1a1b group activates the complex of itga3b/111239795 [ITGA3] + itgb1a/111233864 [ITGB1].
  tncb group activates the complex of itga9 + itgb1a/111233864 [ITGB1].
  col1a1b group activates the complex of itga9 + itgb1a/111233864 [ITGB1].
  lamc1 group activates the complex of itga9 + itgb1a/111233864 [ITGB1].
  tncb group activates the complex of itgav + itgb3/111217494 [ITGB3].
  thbs1b group activates the complex of itgav + itgb3/111217494 [ITGB3].
  vtnb/vtna activates the complex of itga2b + itgb3/111217494 [ITGB3].
  fn1a/fn1b activates the complex of itga2b + itgb3/111217494 [ITGB3].
  vwf activates the complex of itga2b + itgb3/111217494 [ITGB3].
  thbs1b group activates the complex of itga2b + itgb3/111217494 [ITGB3].
  thbs1b group activates sdc4.
  tncb group activates sdc4.
  lamc1 group activates sv2ba group (sv2ba, sv2a, sv2, sv2ca, 111217873 [SV2], 111223272 [SV2], 111229668 [SV2]).
  fn1a/fn1b activates the complex of itga3b/111239795 [ITGA3] + itgb1a/111233864 [ITGB1].
  fn1a/fn1b activates the complex of itga4 + itgb1a/111233864 [ITGB1].
  col1a1b group activates the complex of itga10 + itgb1a/111233864 [ITGB1].
  col1a1b group activates the complex of itga11a/111231888 [ITGA11] + itgb1a/111233864 [ITGB1].
  fn1a/fn1b activates the complex of itgav + itgb1a/111233864 [ITGB1].
  vtnb/vtna activates the complex of itgav + itgb5.
  fn1a/fn1b activates the complex of itgb6 + itgav.
  thbs1b group activates cd36.
  vwf activates the complex of gp9 + gp1bb + 111233259 [GP5].
  fn1a/fn1b activates the complex of itga5/111221828 [ITGA5] + itgb1a/111233864 [ITGB1].
  lamc1 group activates the complex of itga6a/111228974 [ITGA6]/111232581 [ITGA6] + itgb1a/111233864 [ITGB1].
  vtnb/vtna activates the complex of itgav + itgb1a/111233864 [ITGB1].
  tncb group activates the complex of itgb6 + itgav.
  col1a1b group activates the complex of itgb8 + itgav.
  fn1a/fn1b activates the complex of itgb8 + itgav.
  lamc1 group activates the complex of itgb8 + itgav.
  lamc1 group activates dag1/111217375 [DAG1].
  agrn activates dag1/111217375 [DAG1].
  hspg2 activates dag1/111217375 [DAG1].
  lamc1 group activates the complex of itga7 + itgb1a/111233864 [ITGB1].
  fn1a/fn1b activates itga4.
  vtnb/vtna activates the complex of itgb8 + itgav.
  lamc1 group activates the complex of itgb4 + itga6a/111228974 [ITGA6]/111232581 [ITGA6].
  hmmr is linked to Hyaluronic acid via Hyaluronic acid.

Genes
  vwf (111228525): von Willebrand factor isoform X1 [K03900]
  comp (111219001): cartilage oligomeric matrix protein [K04659]
  111220103: thrombospondin-2-like [K04659]
  thbs4a (111227674): thrombospondin-4-B-like [K04659]
  thbs3a (111233660): thrombospondin-3 [K04659]
  thbs2a (111234144): thrombospondin-2 [K04659]
  thbs4b (111239880): thrombospondin-4-B [K04659]
  lamc1 (111231760): laminin subunit gamma-1 [K05635]
  lamb1b (111224756): laminin subunit beta-1-like [K05636]
  lamb1a (111239787): laminin subunit beta-1-like [K05636]
  lama1 (111236863): laminin subunit alpha-1 [K05637]
  lama2 (111237038): laminin subunit alpha-2 [K05637]
  fn1a (111218037): fibronectin-like [K05717]
  fn1b (111238642): fibronectin-like isoform X1 [K05717]
  itgb1a (111228213): integrin beta-1 isoform X1 [K05719]
  111233864: integrin beta-1-like [K05719]
  col1a1b (111219718): collagen alpha-1(I) chain-like [K06236]
  col1a2 (111223033): collagen alpha-2(I) chain [K06236]
  col1a1a (111223728): collagen alpha-1(I) chain-like [K06236]
  col4a3 (111216864): collagen alpha-5(IV) chain-like isoform X1 [K06237]
  col4a4 (111216873): collagen alpha-4(IV) chain-like isoform X1 [K06237]
  col4a2 (111218339): collagen alpha-2(IV) chain [K06237]
  col4a1 (111218340): collagen alpha-1(IV) chain [K06237]
  111229096: collagen alpha-1(IV) chain-like isoform X1 [K06237]
  111229098: collagen alpha-4(IV) chain-like [K06237]
  col4a5 (111233472): collagen alpha-5(IV) chain [K06237]
  col4a6 (111233488): collagen alpha-6(IV) chain [K06237]
  col6a3 (111218115): collagen alpha-3(VI) chain isoform X1 [K06238]
  111218185: collagen alpha-2(VI) chain-like [K06238]
  col6a1 (111228854): collagen alpha-1(VI) chain [K06238]
  col6a2 (111228934): collagen alpha-2(VI) chain-like [K06238]
  111233703: collagen alpha-6(VI) chain-like [K06238]
  111233704: collagen alpha-6(VI) chain-like [K06238]
  lama5 (111234903): laminin subunit alpha-5 [K06240]
  lama3 (111238966): laminin subunit alpha-3 [K06240]
  lama4 (111240464): laminin subunit alpha-4 [K06241]
  lamb2 (111234736): laminin subunit beta-2 isoform X1 [K06243]
  lamb2l (111234737): laminin subunit beta-2-like [K06243]
  lamb3 (111221777): laminin subunit beta-3 [K06244]
  lamb4 (111239784): laminin subunit beta-4-like [K06245]
  111231768: laminin subunit gamma-2-like [K06246]
  111231770: laminin subunit gamma-2-like [K06246]
  lamc3 (111237378): laminin subunit gamma-3 [K06247]
  chad (111220044): chondroadherin [K06248]
  reln (111229759): reelin [K06249; EC 3.4.21.-]
  vtnb (111217133): vitronectin-like [K06251]
  vtna (111224069): vitronectin isoform X1 [K06251]
  111217856: tenascin-like isoform X1 [K06252]
  tncb (111228257): tenascin-like [K06252]
  tnn (111228800): tenascin-N [K06252]
  111230647: tenascin-like [K06252]
  tnr (111239000): tenascin-R isoform X1 [K06252]
  agrn (111227618): agrin [K06254]
  hspg2 (111234870): basement membrane-specific heparan sulfate proteoglycan core protein [K06255]
  cd44b (111228646): lymphatic vessel endothelial hyaluronic acid receptor 1-like [K06256]
  111217873: synaptic vesicle glycoprotein 2C-like [K06258]
  sv2ba (111218762): synaptic vesicle glycoprotein 2B-like [K06258]
  sv2a (111222584): synaptic vesicle glycoprotein 2A-like isoform X1 [K06258]
  111223272: synaptic vesicle glycoprotein 2A-like [K06258]
  sv2 (111229545): synaptic vesicle glycoprotein 2C-like isoform X1 [K06258]
  111229668: synaptic vesicle glycoprotein 2B-like [K06258]
  sv2ca (111231736): synaptic vesicle glycoprotein 2C [K06258]
  cd36 (111224934): platelet glycoprotein 4 [K06259]
  111233259: uncharacterized protein LOC111233259 [K06260]
  gp1bb (111237747): platelet glycoprotein Ib beta chain isoform X1 [K06262]
  gp9 (111217323): platelet glycoprotein IX-like [K06263]
  111217375: dystroglycan 1 [K06265]
  dag1 (111219465): dystroglycan 1 [K06265]
  hmmr (111226646): hyaluronan mediated motility receptor-like [K06267]
  itga2b (111239798): integrin alpha-IIb-like isoform X1 [K06476]
  itga1 (111239892): integrin alpha-1 [K06480]
  itga2 (111236511): integrin alpha-2 [K06481]
  itga3b (111220391): integrin alpha-3 [K06482]
  111239795: integrin alpha-3-like [K06482]
  itga4 (111218155): integrin alpha-4 [K06483]
  111221828: integrin alpha-5-like isoform X1 [K06484]
  itga5 (111235100): integrin alpha-5-like [K06484]
  itga6a (111218427): integrin alpha-6 [K06485]
  111228974: integrin alpha-6-like isoform X1 [K06485]
  111232581: integrin alpha-6-like [K06485]
  itgav (111218062): integrin alpha-V [K06487]
  111217494: integrin beta-3-like [K06493]
  itgb3 (111219935): integrin beta-3 [K06493]
  itgb4 (111220033): integrin beta-4 isoform X1 [K06525]
  itga7 (111223948): integrin alpha-7 [K06583]
  itga8 (111236795): integrin alpha-8 [K06584]
  itga9 (111220590): integrin alpha-9 [K06585]
  itga10 (111229966): integrin alpha-10 [K06586]
  itga11a (111223970): integrin alpha-11 [K06587]
  111231888: integrin alpha-11-like [K06587]
  itgb5 (111218348): integrin beta-5 [K06588]
  itgb6 (111238685): integrin beta-6 [K06589]
  itgb8 (111223210): integrin beta-8 [K06591]
  111233147: nephronectin [K06824]
  npnta (111236652): nephronectin [K06824]
  col9a3 (111217412): collagen alpha-3(IX) chain [K08131]
  col9a2 (111223002): collagen alpha-2(IX) chain [K08131]
  col9a1c (111228183): collagen alpha-1(IX) chain-like [K08131]
  col9a1 (111234763): collagen alpha-1(IX) chain [K08131]
  col9a1a (111235878): collagen alpha-1(IX) chain-like [K08131]
  sdc4 (111219496): syndecan 4 [K16338]
  111225391: thrombospondin-1-like [K16857]
  thbs1b (111236186): LOW QUALITY PROTEIN: thrombospondin-1-like [K16857]
  col2a1a (111217313): collagen alpha-1(II) chain-like [K19719]
  col2a1b (111223942): collagen alpha-1(II) chain [K19719]
  fras1 (111228002): extracelluar matrix protein FRAS1 [K23379]
  frem2a (111217198): FRAS1-related extracellular matrix protein 2 isoform X1 [K23380]
  frem1a (111223627): FRAS1-related extracellular matrix protein 1 [K23380]
  frem2b (111224432): FRAS1-related extracellular matrix protein 2-like [K23380]
  frem1b (111227569): FRAS1-related extracellular matrix protein 1-like [K23380]
